Purine metabolism - Enterobacter sp. FY-07
KEGG pathway enf00230
Organism: Enterobacter sp. FY-07 (Prokaryotes > Bacteria > Enterobacteria > Enterobacter)
The steps and any description are KEGG's general ones. This genome's genes are matched to them by orthology.
Class: Metabolism > Nucleotide metabolism

[De novo purine biosynthesis, PRPP + glutamine => IMP (module M00048, complete in this genome)]
1) 5-Phospho-alpha-D-ribose 1-diphosphate + L-Glutamine => 5-Phosphoribosylamine. 5-Phosphoribosylamine + Diphosphate + L-Glutamate <=> L-Glutamine + 5-Phospho-alpha-D-ribose 1-diphosphate + H2O (R01072, EC 2.4.2.14). Catalysed by amidophosphoribosyltransferase: AKI40_1538.
2) 5-Phosphoribosylamine => 5'-Phosphoribosylglycinamide. ATP + 5-Phosphoribosylamine + Glycine <=> ADP + Orthophosphate + 5'-Phosphoribosylglycinamide (R04144, EC 6.3.4.13). Catalysed by phosphoribosylamine---glycine ligase: AKI40_4706.
3) 5'-Phosphoribosylglycinamide => 5'-Phosphoribosyl-N-formylglycinamide. 10-Formyltetrahydrofolate + 5'-Phosphoribosylglycinamide <=> Tetrahydrofolate + 5'-Phosphoribosyl-N-formylglycinamide (R04325, EC 2.1.2.2). Catalysed by phosphoribosylglycinamide formyltransferase 1: AKI40_1371. Alternatively: Formate + ATP + 5'-Phosphoribosylglycinamide <=> ADP + Orthophosphate + 5'-Phosphoribosyl-N-formylglycinamide (R06974, EC 6.3.1.21). Catalysed by phosphoribosylglycinamide formyltransferase 2: purT (AKI40_3566).
4) 5'-Phosphoribosyl-N-formylglycinamide => 2-(Formamido)-N1-(5'-phosphoribosyl)acetamidine. ATP + 5'-Phosphoribosyl-N-formylglycinamide + L-Glutamine + H2O <=> ADP + Orthophosphate + 2-(Formamido)-N1-(5'-phosphoribosyl)acetamidine + L-Glutamate (R04463, EC 6.3.5.3). Catalysed by phosphoribosylformylglycinamidine synthase: AKI40_1310.
5) 2-(Formamido)-N1-(5'-phosphoribosyl)acetamidine => Aminoimidazole ribotide. ATP + 2-(Formamido)-N1-(5'-phosphoribosyl)acetamidine <=> ADP + Orthophosphate + Aminoimidazole ribotide (R04208, EC 6.3.3.1). Catalysed by phosphoribosylformylglycinamidine cyclo-ligase: AKI40_1373.
6) Aminoimidazole ribotide => 5-Carboxyamino-1-(5-phospho-D-ribosyl)imidazole. ATP + Aminoimidazole ribotide + HCO3- <=> ADP + Orthophosphate + 5-Carboxyamino-1-(5-phospho-D-ribosyl)imidazole (R07404, EC 6.3.4.18). Catalysed by 5-(carboxyamino)imidazole ribonucleotide synthase: purK (AKI40_3808).
7) 5-Carboxyamino-1-(5-phospho-D-ribosyl)imidazole <=> 1-(5-Phospho-D-ribosyl)-5-amino-4-imidazolecarboxylate (R07405, EC 5.4.99.18). Catalysed by 5-(carboxyamino)imidazole ribonucleotide mutase: AKI40_3807.
8) 1-(5-Phospho-D-ribosyl)-5-amino-4-imidazolecarboxylate <=> 1-(5'-Phosphoribosyl)-5-amino-4-(N-succinocarboxamide)-imidazole. ATP + 1-(5-Phospho-D-ribosyl)-5-amino-4-imidazolecarboxylate + L-Aspartate <=> ADP + Orthophosphate + 1-(5'-Phosphoribosyl)-5-amino-4-(N-succinocarboxamide)-imidazole (R04591, EC 6.3.2.6). Catalysed by phosphoribosylaminoimidazole-succinocarboxamide synthase: AKI40_1396.
9) 1-(5'-Phosphoribosyl)-5-amino-4-(N-succinocarboxamide)-imidazole <=> 1-(5'-Phosphoribosyl)-5-amino-4-imidazolecarboxamide. 1-(5'-Phosphoribosyl)-5-amino-4-(N-succinocarboxamide)-imidazole <=> Fumarate + 1-(5'-Phosphoribosyl)-5-amino-4-imidazolecarboxamide (R04559, EC 4.3.2.2). Catalysed by adenylosuccinate lyase: purB (AKI40_2654).
10) 1-(5'-Phosphoribosyl)-5-amino-4-imidazolecarboxamide => 1-(5'-Phosphoribosyl)-5-formamido-4-imidazolecarboxamide. 10-Formyltetrahydrofolate + 1-(5'-Phosphoribosyl)-5-amino-4-imidazolecarboxamide <=> Tetrahydrofolate + 1-(5'-Phosphoribosyl)-5-formamido-4-imidazolecarboxamide (R04560, EC 2.1.2.3). Catalysed by phosphoribosylaminoimidazolecarboxamide formyltransferase / IMP cyclohydrolase: AKI40_4705.
11) 1-(5'-Phosphoribosyl)-5-formamido-4-imidazolecarboxamide <=> IMP. IMP + H2O <=> 1-(5'-Phosphoribosyl)-5-formamido-4-imidazolecarboxamide (R01127, EC 3.5.4.10). Catalysed by phosphoribosylaminoimidazolecarboxamide formyltransferase / IMP cyclohydrolase: AKI40_4705.

[Guanine ribonucleotide biosynthesis, IMP => GDP,GTP (module M00050, complete in this genome)]
1) IMP => Xanthosine 5'-phosphate. IMP + NAD+ + H2O <=> Xanthosine 5'-phosphate + NADH + H+ (R01130, EC 1.1.1.205). Catalysed by IMP dehydrogenase: AKI40_1356.
2) Xanthosine 5'-phosphate => GMP. ATP + Xanthosine 5'-phosphate + Ammonia <=> AMP + Diphosphate + GMP (R01230, EC 6.3.5.2). Catalysed by GMP synthase (glutamine-hydrolysing): AKI40_1357. Alternatively: ATP + Xanthosine 5'-phosphate + L-Glutamine + H2O <=> AMP + Diphosphate + GMP + L-Glutamate (R01231, EC 6.3.5.2). Catalysed by GMP synthase (glutamine-hydrolysing): AKI40_1357.
3) GMP <=> GDP. ATP + GMP <=> ADP + GDP (R00332, EC 2.7.4.8). Catalysed by guanylate kinase: gmk (AKI40_0101).
4) GDP <=> GTP. ATP + GDP <=> ADP + GTP (R00330, EC 2.7.4.6). Catalysed by nucleoside-diphosphate kinase: ndk (AKI40_1343).

[Adenine ribonucleotide biosynthesis, IMP => ADP,ATP (module M00049, complete in this genome)]
1) IMP => N6-(1,2-Dicarboxyethyl)-AMP. GTP + IMP + L-Aspartate <=> GDP + Orthophosphate + N6-(1,2-Dicarboxyethyl)-AMP (R01135, EC 6.3.4.4). Catalysed by adenylosuccinate synthase: purA (AKI40_4525).
2) N6-(1,2-Dicarboxyethyl)-AMP => AMP. N6-(1,2-Dicarboxyethyl)-AMP <=> Fumarate + AMP (R01083, EC 4.3.2.2). Catalysed by adenylosuccinate lyase: purB.
3) AMP <=> ADP. ATP + AMP <=> 2 ADP (R00127, EC 2.7.4.3). Catalysed by adenylate kinase: adk (AKI40_3834).
4) ADP <=> ATP. ATP + NDP <=> ADP + Nucleoside triphosphate (R00331, EC 2.7.4.6). Catalysed by nucleoside-diphosphate kinase: ndk.

[Deoxyribonucleotide biosynthesis, ADP/GDP/CDP/UDP => dATP/dGTP/dCTP/dUTP (module M00053, complete in this genome)]
1) ADP => dADP. dADP + Thioredoxin disulfide + H2O <=> Thioredoxin + ADP (R02017, EC 1.17.4.1). Catalysed by ribonucleoside-diphosphate reductase alpha chain: AKI40_1607, AKI40_1102; ribonucleoside-diphosphate reductase beta chain: nrdF (AKI40_1101), nrdB (AKI40_1606).
2) dADP <=> dATP. ATP + dADP <=> ADP + dATP (R01137, EC 2.7.4.6). Catalysed by nucleoside-diphosphate kinase: ndk.
3) New starting compound: GDP => dGDP. dGDP + Thioredoxin disulfide + H2O <=> GDP + Thioredoxin (R02019, EC 1.17.4.1). Catalysed by ribonucleoside-diphosphate reductase alpha chain: AKI40_1607, AKI40_1102; ribonucleoside-diphosphate reductase beta chain: nrdF, nrdB.
4) dGDP <=> dGTP. ATP + dGDP <=> ADP + dGTP (R01857, EC 2.7.4.6). Catalysed by nucleoside-diphosphate kinase: ndk.
5) New starting compound: CDP => dCDP. dCDP + Thioredoxin disulfide + H2O <=> Thioredoxin + CDP (R02024, EC 1.17.4.1). Catalysed by ribonucleoside-diphosphate reductase alpha chain: AKI40_1607, AKI40_1102; ribonucleoside-diphosphate reductase beta chain: nrdF, nrdB.
6) dCDP => dCTP. ATP + dCDP <=> ADP + dCTP (R02326, EC 2.7.4.6). Catalysed by nucleoside-diphosphate kinase: ndk.
7) New starting compound: UDP => dUDP. dUDP + Thioredoxin disulfide + H2O <=> Thioredoxin + UDP (R02018, EC 1.17.4.1). Catalysed by ribonucleoside-diphosphate reductase alpha chain: AKI40_1607, AKI40_1102; ribonucleoside-diphosphate reductase beta chain: nrdF, nrdB.
8) dUDP => dUTP. ATP + dUDP <=> ADP + dUTP (R02331, EC 2.7.4.6). Catalysed by nucleoside-diphosphate kinase: ndk.

[Adenine ribonucleotide degradation, AMP => Urate (module M00958, partly present)]
1) AMP => IMP. Reaction R00181. No gene is listed for this step.
2) IMP => Inosine. IMP + H2O <=> Inosine + Orthophosphate (R01126, EC 3.1.3.5, 3.1.3.-). Catalysed by 5'-nucleotidase: nagD (AKI40_2145); 5'/3'-nucleotidase: AKI40_1675, surE (AKI40_0968); 5'-nucleotidase / UDP-sugar diphosphatase: ushA (AKI40_1460), AKI40_4589, ushA (AKI40_3829); GMP/IMP 5'-nucleotidase: AKI40_0402.
3) From the substrate of step 1: AMP => Adenosine. AMP + H2O <=> Adenosine + Orthophosphate (R00183, EC 3.1.3.5). Catalysed by 5'-nucleotidase: nagD; 5'/3'-nucleotidase: AKI40_1675, surE; 5'-nucleotidase / UDP-sugar diphosphatase: ushA, AKI40_4589.
4) Adenosine => Inosine. Adenosine + H2O <=> Inosine + Ammonia (R01560, EC 3.5.4.4). Catalysed by adenosine deaminase: AKI40_2897, add (AKI40_1450); purine-nucleoside/S-methyl-5'-thioadenosine phosphorylase / adenosine deaminase: AKI40_1275.
5) Inosine <=> Hypoxanthine. Inosine + Orthophosphate <=> Hypoxanthine + alpha-D-Ribose 1-phosphate (R01863, EC 2.4.2.1). Catalysed by purine-nucleoside phosphorylase: deoD (AKI40_4285); purine-nucleoside/S-methyl-5'-thioadenosine phosphorylase / adenosine deaminase: AKI40_1275; purine/pyrimidine-nucleoside phosphorylase: AKI40_3949.
6) Hypoxanthine => Xanthine. Reaction R01768 or R01769. No gene is listed for this step.
7) Xanthine => Urate. Reaction R02103 or R02107. No gene is listed for this step.

[Guanine ribonucleotide degradation, GMP => Urate (module M00959, partly present)]
1) GMP => Guanosine. GMP + H2O <=> Guanosine + Orthophosphate (R01227, EC 3.1.3.5, 3.1.3.-). Catalysed by 5'-nucleotidase: nagD; 5'/3'-nucleotidase: AKI40_1675, surE; 5'-nucleotidase / UDP-sugar diphosphatase: ushA, AKI40_4589; GMP/IMP 5'-nucleotidase: AKI40_0402.
2) Guanosine <=> Guanine. Guanosine + Orthophosphate <=> Guanine + alpha-D-Ribose 1-phosphate (R02147, EC 2.4.2.1). Catalysed by purine-nucleoside phosphorylase: deoD; purine-nucleoside/S-methyl-5'-thioadenosine phosphorylase / adenosine deaminase: AKI40_1275; purine/pyrimidine-nucleoside phosphorylase: AKI40_3949.
3) Guanine => Xanthine. Reaction R01676. No gene is listed for this step.
4) Xanthine => Urate. Reaction R02103 or R02107. No gene is listed for this step.

[Further reactions]
- (S)-Allantoin <=> Allantoate. (S)-Allantoin + H2O <=> Allantoate (R02425, EC 3.5.2.5). Catalysed by allantoinase: AKI40_4069.
- D-Ribose 5-phosphate => 5-Phospho-alpha-D-ribose 1-diphosphate. ATP + D-Ribose 5-phosphate <=> AMP + 5-Phospho-alpha-D-ribose 1-diphosphate (R01049, EC 2.7.6.1). Catalysed by ribose-phosphate pyrophosphokinase: AKI40_3389, AKI40_0437.
- 1-(5'-Phosphoribosyl)-5-amino-4-imidazolecarboxamide <=> 5-Amino-4-imidazolecarboxyamide. 1-(5'-Phosphoribosyl)-5-amino-4-imidazolecarboxamide + Diphosphate <=> 5-Amino-4-imidazolecarboxyamide + 5-Phospho-alpha-D-ribose 1-diphosphate (R04378, EC 2.4.2.7). Catalysed by adenine phosphoribosyltransferase: apt (AKI40_3839).
- AMP => Adenine. AMP + H2O <=> Adenine + D-Ribose 5-phosphate (R00182, EC 3.2.2.4). Catalysed by AMP nucleosidase: AKI40_1907; pyrimidine/purine-5'-nucleotide nucleosidase: AKI40_4065.
- Hypoxanthine => IMP. IMP + Diphosphate <=> Hypoxanthine + 5-Phospho-alpha-D-ribose 1-diphosphate (R01132, EC 2.4.2.8). Catalysed by hypoxanthine phosphoribosyltransferase: hpt (AKI40_4155).
- Adenine <=> Deoxyadenosine. Deoxyadenosine + Orthophosphate <=> Adenine + 2-Deoxy-D-ribose 1-phosphate (R02557, EC 2.4.2.1). Catalysed by purine-nucleoside phosphorylase: deoD.
- dAMP <=> dADP. ATP + dAMP <=> ADP + dADP (R01547, EC 2.7.4.3). Catalysed by adenylate kinase: adk.
- dAMP <=> Deoxyadenosine. dAMP + H2O <=> Deoxyadenosine + Orthophosphate (R02088, EC 3.1.3.5, 3.1.3.89). Catalysed by 5'-nucleotidase: nagD; 5'/3'-nucleotidase: AKI40_1675, surE; 5'-nucleotidase: AKI40_1170; 5'-deoxynucleotidase: AKI40_1570; 5'-nucleotidase / UDP-sugar diphosphatase: ushA, AKI40_4589.
- Deoxyadenosine => Deoxyinosine. Deoxyadenosine + H2O <=> Deoxyinosine + Ammonia (R02556, EC 3.5.4.4). Catalysed by adenosine deaminase: AKI40_2897, add.
- Deoxyinosine <=> Hypoxanthine. Deoxyinosine + Orthophosphate <=> Hypoxanthine + 2-Deoxy-D-ribose 1-phosphate (R02748, EC 2.4.2.1). Catalysed by purine-nucleoside phosphorylase: deoD.
- AMP <=> Adenine. AMP + Diphosphate <=> Adenine + 5-Phospho-alpha-D-ribose 1-diphosphate (R00190, EC 2.4.2.7). Catalysed by adenine phosphoribosyltransferase: apt.
- Inosine <=> IMP. ATP + Inosine <=> ADP + IMP (R01131, EC 2.7.1.73). Catalysed by inosine kinase: gsk (AKI40_3832).
- Adenosine <=> Adenine. Adenosine + Orthophosphate <=> Adenine + alpha-D-Ribose 1-phosphate (R01561, EC 2.4.2.1). Catalysed by purine-nucleoside phosphorylase: deoD; purine-nucleoside/S-methyl-5'-thioadenosine phosphorylase / adenosine deaminase: AKI40_1275; purine/pyrimidine-nucleoside phosphorylase: AKI40_3949.
- Xanthine => Xanthosine 5'-phosphate. Xanthosine 5'-phosphate + Diphosphate <=> Xanthine + 5-Phospho-alpha-D-ribose 1-diphosphate (R02142, EC 2.4.2.22, 2.4.2.8). Catalysed by hypoxanthine phosphoribosyltransferase: hpt; xanthine phosphoribosyltransferase: AKI40_4016.
- Xanthosine 5'-phosphate => Xanthosine. Xanthosine 5'-phosphate + H2O <=> Xanthosine + Orthophosphate (R02719, EC 3.1.3.5). Catalysed by 5'-nucleotidase: nagD; 5'/3'-nucleotidase: AKI40_1675, surE; 5'-nucleotidase / UDP-sugar diphosphatase: ushA, AKI40_4589.
- Xanthosine <=> Xanthine. Xanthosine + Orthophosphate <=> Xanthine + alpha-D-Ribose 1-phosphate (R02297, EC 2.4.2.1). Catalysed by purine-nucleoside phosphorylase: deoD; purine/pyrimidine-nucleoside phosphorylase: AKI40_3949.
- (S)-Allantoin <=> (R)(-)-Allantoin (R03925, EC 5.1.99.3). Catalysed by allantoin racemase: hyuE (AKI40_4070).
- Allantoate => (S)-Ureidoglycine. Allantoate + H2O <=> (S)-Ureidoglycine + Ammonia + CO2 (R02423, EC 3.5.3.9). Catalysed by allantoate deiminase: AKI40_4035.
- Oxalureate => Oxamate + Carbamoyl phosphate. Carbamoyl phosphate + Oxamate <=> Orthophosphate + Oxalureate (R02937, EC 2.1.3.5). Catalysed by oxamate carbamoyltransferase: AKI40_4040.
- Carbamoyl phosphate => HCO3- + Ammonia. ATP + Ammonia + HCO3- <=> ADP + Carbamoyl phosphate + H2O (R00150, EC 2.7.2.2). Catalysed by carbamate kinase: AKI40_4442.
- Oxamate => Oxalate + Ammonia. Oxamate + H2O <=> Oxalate + Ammonia (R11617, EC 3.5.1.126). Catalysed by oxamate amidohydrolase: ggt (AKI40_4038).
- (S)-Ureidoglycine => Glycine + Oxalureate. (S)-Ureidoglycine + Glyoxylate <=> Glycine + Oxalureate (R10908, EC 2.6.1.112). Catalysed by (S)-ureidoglycine---glyoxylate transaminase: pucG (AKI40_4036).
- P1,P4-Bis(5'-adenosyl)tetraphosphate => ADP. P1,P4-Bis(5'-adenosyl)tetraphosphate + H2O <=> 2 ADP (R00125, EC 3.6.1.41). Catalysed by bis(5'-nucleosyl)-tetraphosphatase (symmetrical): apaH (AKI40_4233).
- ATP => AMP. ATP + H2O <=> AMP + Diphosphate (R00087, EC 3.6.1.9). Catalysed by nucleoside triphosphate diphosphatase: mazG (AKI40_4052).
- ATP => 3',5'-Cyclic AMP. ATP <=> 3',5'-Cyclic AMP + Diphosphate (R00089, EC 4.6.1.1). Catalysed by adenylate cyclase, class 1: cyaA (AKI40_4789).
- 3',5'-Cyclic AMP => AMP. 3',5'-Cyclic AMP + H2O <=> AMP (R00191, EC 3.1.4.53). Catalysed by 3',5'-cyclic-AMP phosphodiesterase: AKI40_0707, AKI40_4367.
- ATP => dATP. ATP + Formate <=> dATP + CO2 + H2O (R11634, EC 1.1.98.6). Catalysed by ribonucleoside-triphosphate reductase (formate): AKI40_4455.
- GMP => IMP. IMP + Ammonia + NADP+ <=> GMP + NADPH + H+ (R01134, EC 1.7.1.7). Catalysed by GMP reductase: guaC (AKI40_4177).
- GMP <=> Guanosine. ATP + Guanosine <=> ADP + GMP (R01228, EC 2.7.1.73). Catalysed by inosine kinase: gsk.
- Guanine => GMP. GMP + Diphosphate <=> Guanine + 5-Phospho-alpha-D-ribose 1-diphosphate (R01229, EC 2.4.2.22, 2.4.2.8). Catalysed by hypoxanthine phosphoribosyltransferase: hpt; xanthine phosphoribosyltransferase: AKI40_4016.
- dGTP => dGMP. dGTP + H2O <=> dGMP + Diphosphate (R01855, EC 3.6.1.-). Catalysed by XTP/dITP diphosphohydrolase: AKI40_0806.
- dGMP <=> Deoxyguanosine. dGMP + H2O <=> Deoxyguanosine + Orthophosphate (R01968, EC 3.1.3.5, 3.1.3.89). Catalysed by 5'-nucleotidase: nagD; 5'/3'-nucleotidase: AKI40_1675, surE; 5'-nucleotidase: AKI40_1170; 5'-deoxynucleotidase: AKI40_1570; 5'-nucleotidase / UDP-sugar diphosphatase: ushA, AKI40_4589.
- dGMP <=> dGDP. ATP + dGMP <=> ADP + dGDP (R02090, EC 2.7.4.8). Catalysed by guanylate kinase: gmk.
- N6-Succino-2-amino-2'-deoxyadenylate => dZMP. N6-Succino-2-amino-2'-deoxyadenylate <=> dZMP + Fumarate (R12851, EC 4.3.2.2). Catalysed by adenylosuccinate lyase: purB.
- dZMP => dZDP. dZMP + ATP <=> dZDP + ADP (R12852, EC 2.7.4.8). Catalysed by guanylate kinase: gmk.
- dZDP => dZTP. dZDP + ATP <=> dZTP + ADP (R12853, EC 2.7.4.6). Catalysed by nucleoside-diphosphate kinase: ndk.
- Deoxyguanosine <=> Guanine. Deoxyguanosine + Orthophosphate <=> Guanine + 2-Deoxy-D-ribose 1-phosphate (R01969, EC 2.4.2.1). Catalysed by purine-nucleoside phosphorylase: deoD.
- dGTP => Deoxyguanosine. dGTP + H2O <=> Deoxyguanosine + Triphosphate (R01856, EC 3.1.5.1). Catalysed by dGTPase: dgt (AKI40_4129).
- GTP => GMP. GTP + H2O <=> GMP + Diphosphate (R00426, EC 3.6.1.9). Catalysed by nucleoside triphosphate diphosphatase: mazG.
- GTP => Guanosine 3'-diphosphate 5'-triphosphate. ATP + GTP <=> AMP + Guanosine 3'-diphosphate 5'-triphosphate (R00429, EC 2.7.6.5). Catalysed by GTP pyrophosphokinase: relA (AKI40_4053); GTP diphosphokinase / guanosine-3',5'-bis(diphosphate) 3'-diphosphatase: AKI40_0099.
- Guanosine 3'-diphosphate 5'-triphosphate <=> Guanosine 3',5'-bis(diphosphate). Guanosine 3'-diphosphate 5'-triphosphate + H2O <=> Guanosine 3',5'-bis(diphosphate) + Orthophosphate (R03409, EC 3.6.1.11, 3.6.1.40). Catalysed by exopolyphosphatase / guanosine-5'-triphosphate,3'-diphosphate pyrophosphatase: AKI40_4809, AKI40_1368.
- Guanosine 3',5'-bis(diphosphate) <=> GDP. Guanosine 3',5'-bis(diphosphate) + H2O <=> GDP + Diphosphate (R00336, EC 3.1.7.2). Catalysed by GTP diphosphokinase / guanosine-3',5'-bis(diphosphate) 3'-diphosphatase: AKI40_0099.
- GTP => 3',5'-Cyclic GMP. GTP <=> 3',5'-Cyclic GMP + Diphosphate (R00434, EC 4.6.1.1). Catalysed by adenylate cyclase, class 1: cyaA.
- GTP => dGTP. GTP + Formate <=> dGTP + CO2 + H2O (R11633, EC 1.1.98.6). Catalysed by ribonucleoside-triphosphate reductase (formate): AKI40_4455.
- ITP => IDP. ITP + H2O <=> IDP + Orthophosphate (R00719, EC 3.6.1.73). Catalysed by inosine/xanthosine triphosphatase: AKI40_4276.
- IDP <=> ITP. ATP + IDP <=> ADP + ITP (R00722, EC 2.7.4.6). Catalysed by nucleoside-diphosphate kinase: ndk.
- ITP => IMP. ITP + H2O <=> IMP + Diphosphate (R00720, EC 3.6.1.66). Catalysed by XTP/dITP diphosphohydrolase: AKI40_0806; nucleoside triphosphate diphosphatase: mazG.
- ADP-ribose => D-Ribose 5-phosphate. ADP-ribose + H2O <=> AMP + D-Ribose 5-phosphate (R01054, EC 3.6.1.13, 3.6.1.-). Catalysed by ADP-ribose diphosphatase: nudF (AKI40_0705), AKI40_3108; ADP compounds hydrolase: nudE (AKI40_0404).
- alpha-D-Ribose 1-phosphate <=> D-Ribose 5-phosphate (R01057, EC 5.4.2.2, 5.4.2.7). Catalysed by phosphoglucomutase: AKI40_2159; phosphopentomutase: deoB (AKI40_4286).
- XTP => Xanthosine 5'-phosphate. XTP + H2O <=> Xanthosine 5'-phosphate + Diphosphate (R02720, EC 3.6.1.66). Catalysed by XTP/dITP diphosphohydrolase: AKI40_0806.
- dIDP <=> dITP. ATP + dIDP <=> ADP + dITP (R03530, EC 2.7.4.6). Catalysed by nucleoside-diphosphate kinase: ndk.
- dITP => 2'-Deoxyinosine 5'-phosphate. dITP + H2O <=> 2'-Deoxyinosine 5'-phosphate + Diphosphate (R03531, EC 3.6.1.66). Catalysed by XTP/dITP diphosphohydrolase: AKI40_0806.
- 2',3'-Cyclic AMP => 3'-AMP. 2',3'-Cyclic AMP + H2O <=> 3'-AMP (R03537, EC 3.1.4.16). Catalysed by 2',3'-cyclic-nucleotide 2'-phosphodiesterase / 3'-nucleotidase: cpdB (AKI40_4489).
- 3'-AMP => Adenosine. 3'-AMP + H2O <=> Adenosine + Orthophosphate (R01562, EC 3.1.3.6). Catalysed by 2',3'-cyclic-nucleotide 2'-phosphodiesterase / 3'-nucleotidase: cpdB; 5'/3'-nucleotidase: AKI40_1675, surE.
- 2',3'-Cyclic GMP => Guanosine 3'-phosphate. 2',3'-Cyclic GMP + H2O <=> Guanosine 3'-phosphate (R05135, EC 3.1.4.16). Catalysed by 2',3'-cyclic-nucleotide 2'-phosphodiesterase / 3'-nucleotidase: cpdB.
- Guanosine 3'-phosphate => Guanosine. Guanosine 3'-phosphate + H2O <=> Guanosine + Orthophosphate (R02148, EC 3.1.3.6). Catalysed by 2',3'-cyclic-nucleotide 2'-phosphodiesterase / 3'-nucleotidase: cpdB; 5'/3'-nucleotidase: AKI40_1675, surE.
- Sulfate => Adenylyl sulfate. ATP + Sulfate <=> Diphosphate + Adenylyl sulfate (R00529, EC 2.7.7.4). Catalysed by sulfate adenylyltransferase subunit 1: cysN (AKI40_0961); sulfate adenylyltransferase subunit 2: AKI40_0960.
- Adenylyl sulfate => 3'-Phosphoadenylyl sulfate. ATP + Adenylyl sulfate <=> ADP + 3'-Phosphoadenylyl sulfate (R00509, EC 2.7.1.25). Catalysed by adenylylsulfate kinase: AKI40_0962.

[Compounds on the reference map, across all species]
ATP; ADP; CO2; Ammonia; AMP; GDP; Glycine; DNA; GTP; RNA; Glyoxylate; 3'-Phosphoadenylyl sulfate; Adenosine 3',5'-bisphosphate; Sulfate; L-Glutamine; ITP; Urea; IDP; D-Ribose 5-phosphate; 5-Phospho-alpha-D-ribose 1-diphosphate; IMP; dATP; GMP; Adenine; Carbamoyl phosphate; dADP; Oxalate; Adenosine; Adenylyl sulfate; Guanine; Hypoxanthine; dGTP; HCO3-; Inosine; ADP-ribose; Deoxyguanosine; dAMP; dGDP; dGMP; Urate; Xanthine; Guanosine; Allantoate; Deoxyadenosine; 3',5'-Cyclic AMP; (S)-Ureidoglycolate; alpha-D-Ribose 1-phosphate; Xanthosine 5'-phosphate; XTP; Oxalureate; 3',5'-Cyclic GMP; Guanosine 3',5'-bis(diphosphate); P1,P4-Bis(5'-adenosyl)tetraphosphate; P1,P4-Bis(5'-guanosyl) tetraphosphate; dIDP; dITP; 3'-AMP; Oxamate; Xanthosine; (S)-Ureidoglycine; (R)(-)-Allantoin; (S)-Allantoin; 2',3'-Cyclic AMP; N-Formiminoglycine; 5-Phosphoribosylamine; Aminoimidazole ribotide; Adenosine tetraphosphate; Inosine 5'-tetraphosphate; N6-(1,2-Dicarboxyethyl)-AMP; 5'-Phosphoribosylglycinamide; 5-Amino-4-imidazolecarboxyamide; 5'-Phosphoribosyl-N-formylglycinamide; P1,P4-Bis(5'-xanthosyl) tetraphosphate; Guanosine 3'-diphosphate 5'-triphosphate; 2-(Formamido)-N1-(5'-phosphoribosyl)acetamidine; 1-(5'-Phosphoribosyl)-5-amino-4-imidazolecarboxamide; 1-(5'-Phosphoribosyl)-5-formamido-4-imidazolecarboxamide; 1-(5-Phospho-D-ribosyl)-5-amino-4-imidazolecarboxylate; 1-(5'-Phosphoribosyl)-5-amino-4-(N-succinocarboxamide)-imidazole; 5-Aminoimidazole; Deoxyinosine; Urate-3-ribonucleoside; 5-Ureido-4-imidazole carboxylate; 5-Amino-4-imidazole carboxylate; Acetyl adenylate; Guanosine 3'-phosphate; 2',3'-Cyclic GMP; Imidazolone; 2'-Deoxyinosine 5'-phosphate; P1,P3-Bis(5'-adenosyl) triphosphate; 5'-Benzoylphosphoadenosine; 5'-Butyrylphosphoinosine; 5-Hydroxyisourate; 5-Hydroxy-2-oxo-4-ureido-2,5-dihydro-1H-imidazole-5-carboxylate; 5-Carboxyamino-1-(5-phospho-D-ribosyl)imidazole; N6-Succino-2-amino-2'-deoxyadenylate; dZMP; dZDP; dZTP; 8-Hydroxyadenine; 2,8-Dihydroxyadenine

[Modules complete in this genome]
- De novo purine biosynthesis, PRPP + glutamine => IMP (M00048)
- Adenine ribonucleotide biosynthesis, IMP => ADP,ATP (M00049)
- Guanine ribonucleotide biosynthesis, IMP => GDP,GTP (M00050)
- Deoxyribonucleotide biosynthesis, ADP/GDP/CDP/UDP => dATP/dGTP/dCTP/dUTP (M00053)
- PRPP biosynthesis, ribose-5P => PRPP (M00005)

[Related pathways]
- Pentose phosphate pathway; Arginine biosynthesis; Alanine, aspartate and glutamate metabolism; Glycine, serine and threonine metabolism; Histidine metabolism; Glyoxylate and dicarboxylate metabolism; Thiamine metabolism; Riboflavin metabolism; Folate biosynthesis
